L-methionine biosynthesis via de novo pathway in Sodiomyces alkalinus F11

Class: Amino-acid biosynthesis. Proteins placed by automatic annotation (unreviewed entries).

Sub-pathway: L-homoserine from L-aspartate
Step 2 of 3: aspartate-semialdehyde dehydrogenase (EC 1.2.1.11). Genes: SODALDRAFT_322792 (A0A3N2Q4L3)
  L-aspartate 4-semialdehyde + phosphate + NADP(+) = 4-phospho-L-aspartate + NADPH + H(+) [RHEA:24284]
Step 3 of 3: homoserine dehydrogenase (EC 1.1.1.3). Genes: SODALDRAFT_337614 (A0A3N2PK62)
  L-homoserine + NADP(+) = L-aspartate 4-semialdehyde + NADPH + H(+) [RHEA:15761]

Not placed at a step:
Other members. Genes: SODALDRAFT_331861 (A0A3N2PZ02)
